L-homocysteine biosynthesis in Parafrankia soli

Class: Amino-acid biosynthesis. Proteins placed by automatic annotation (unreviewed entries).

Sub-pathway: L-homocysteine from S-adenosyl-L-homocysteine
Step 1 of 1: adenosylhomocysteinase (EC 3.13.2.1). Genes: ahcY (BBK14_18455, A0A1S1Q3G7)
  S-adenosyl-L-homocysteine + H2O = L-homocysteine + adenosine [RHEA:21708]
